Organism: Pseudomonas alkylphenolica. Proteins placed by automatic annotation (unreviewed entries).

Member: GDP-mannose 6-dehydrogenase (EC 1.1.1.132). Genes: epmD (PSAKL28_31810, J7FYA4), GPJ81_15860 (A0A6I6GU93), GPJ81_04965 (A0A6I6GVL1)
  GDP-alpha-D-mannose + 2 NAD(+) + H2O = GDP-alpha-D-mannuronate + 2 NADH + 3 H(+) [RHEA:21728]
Member: mannuronan 5-epimerase (EC 5.1.3.37). Genes: GPJ81_04940 (A0A6I6GNQ8)
  [(1->4)-beta-D-mannuronosyl](n) = [alginate](n) [RHEA:45572]
Other members. Genes: epmX (PSAKL28_31890, J7FWU5), epmI (PSAKL28_31860, J7FYB0), epmG (PSAKL28_31910, J7FYB4), epmF (PSAKL28_31880, J7G0V1), epmJ (PSAKL28_31870, J7G5D2), GPJ81_03565 (A0A6I6GN56), GPJ81_04925 (A0A6I6GSX1), GPJ81_15895 (A0A6I6GUE1), GPJ81_15890 (A0A6I6GYM5), GPJ81_04935 (A0A6I6H1S6), GPJ81_04920 (A0A6I6H6M1), GPJ81_15900 (A0A6I6H7H6), GPJ81_15885 (A0A6I6HB04), GPJ81_15910 (A0A6I6HCD9), GPJ81_04915 (A0A6I6HG88)

Pathway: alginate biosynthesis (glycan biosynthesis) in Pseudomonas alkylphenolica.
